# Phytohormone action > gibberellin > biosynthesis > ent-copalyl diphosphate synthase

Organism: Cenchrus purpureus
Source: MapMan bin assignment (PLAZA 5.0)

Genes assigned to this bin (10):
- GWHGAORA010931
- GWHGAORA011030
- GWHGAORA017974
- GWHGAORA017996
- GWHGAORA024102
- GWHGAORA028080
- GWHGAORA042689
- GWHGAORA052471
- GWHGAORA059516
- GWHGAORA059517

Identifier: 11.6.1.1
Parent bin: Phytohormone action > gibberellin > biosynthesis
